Pathway: Alanine, aspartate and glutamate metabolism - Archaeoglobus fulgidus DSM 8774
KEGG pathway afg00250
Organism: Archaeoglobus fulgidus DSM 8774 (Prokaryotes > Archaea > Methanobacteriota > Archaeoglobus)
Genes are placed on KEGG's reference pathway by orthology. The organism may not use every step.
Class: Metabolism > Amino acid metabolism

Reactions
L-Glutamate => L-Glutamine. ATP + L-Glutamate + Ammonia <=> ADP + Orthophosphate + L-Glutamine (R00253, EC 6.3.1.2). Catalysed by glutamine synthetase: AFULGI_00010390.
L-Glutamine => Ammonia + L-Glutamate. L-Glutamine + H2O <=> L-Glutamate + Ammonia (R00256, EC 3.5.1.2, 6.3.5.5). Catalysed by carbamoyl-phosphate synthase large subunit: AFULGI_00013820; carbamoyl-phosphate synthase small subunit: AFULGI_00013810; phosphoribosylformylglycinamidine synthase subunit PurQ / glutaminase: AFULGI_00013580.
L-Glutamine => Carbamoyl phosphate. 2 ATP + L-Glutamine + HCO3- + H2O <=> 2 ADP + Orthophosphate + L-Glutamate + Carbamoyl phosphate (R00575, EC 6.3.5.5). Catalysed by carbamoyl-phosphate synthase large subunit: AFULGI_00013820; carbamoyl-phosphate synthase small subunit: AFULGI_00013810.
L-Glutamine => 5-Phosphoribosylamine. 5-Phosphoribosylamine + Diphosphate + L-Glutamate <=> L-Glutamine + 5-Phospho-alpha-D-ribose 1-diphosphate + H2O (R01072, EC 2.4.2.14). Catalysed by amidophosphoribosyltransferase: AFULGI_00009580.
Pyruvate => L-Alanine. L-Alanine + NAD+ + H2O <=> Pyruvate + Ammonia + NADH + H+ (R00396, EC 1.4.1.1). Catalysed by alanine dehydrogenase: AFULGI_00019140.
L-Aspartate <=> Oxaloacetate. L-Aspartate + 2-Oxoglutarate <=> Oxaloacetate + L-Glutamate (R00355, EC 2.6.1.1). Catalysed by aspartate aminotransferase: AFULGI_00023990, AFULGI_00026470.
L-Aspartate <=> L-Asparagine. ATP + L-Aspartate + L-Glutamine + H2O <=> AMP + Diphosphate + L-Asparagine + L-Glutamate (R00578, EC 6.3.5.4). Catalysed by asparagine synthase (glutamine-hydrolysing): AFULGI_00015530.
L-Aspartate => N6-(1,2-Dicarboxyethyl)-AMP. GTP + IMP + L-Aspartate <=> GDP + Orthophosphate + N6-(1,2-Dicarboxyethyl)-AMP (R01135, EC 6.3.4.4). Catalysed by adenylosuccinate synthase: AFULGI_00009250.
N6-(1,2-Dicarboxyethyl)-AMP => Fumarate. N6-(1,2-Dicarboxyethyl)-AMP <=> Fumarate + AMP (R01083, EC 4.3.2.2). Catalysed by adenylosuccinate lyase: AFULGI_00025350.
L-Aspartate => N-Carbamoyl-L-aspartate. Carbamoyl phosphate + L-Aspartate <=> Orthophosphate + N-Carbamoyl-L-aspartate (R01397, EC 2.1.3.2). Catalysed by aspartate carbamoyltransferase catalytic subunit: AFULGI_00001030; aspartate carbamoyltransferase regulatory subunit: AFULGI_00001040.
L-Aspartate => N-(L-Arginino)succinate. ATP + L-Citrulline + L-Aspartate <=> AMP + Diphosphate + N-(L-Arginino)succinate (R01954, EC 6.3.4.5). Catalysed by argininosuccinate synthase: AFULGI_00025460.
N-(L-Arginino)succinate => Fumarate. N-(L-Arginino)succinate <=> Fumarate + L-Arginine (R01086, EC 4.3.2.1). Catalysed by argininosuccinate lyase: AFULGI_00009710.
